Chloroalkane and chloroalkene degradation - Bacillus pacificus
KEGG pathway bpac00625
Organism: Bacillus pacificus (Prokaryotes > Bacteria > Bacilli > Bacillus)
Derived from the reference map by orthology, which does not show that the pathway is active here.
Only part of this genome's gene assignments is listed here.
Class: Metabolism > Xenobiotics biodegradation and metabolism

[Reactions]
* Chloroacetaldehyde => Chloroacetic acid. Chloroacetaldehyde + NAD+ + H2O <=> Chloroacetic acid + NADH + H+ (R05286, EC 1.2.1.3). Catalysed by aldehyde dehydrogenase (NAD+): LMD38_12930, LMD38_19925.
* Chloroacetic acid => Glycolate. Chloroacetic acid + H2O <=> Glycolate + Hydrochloric acid (R05287, EC 3.8.1.2). Catalysed by 2-haloacid dehalogenase: LMD38_10320, LMD38_26815.
* trans-3-Chloro-2-propene-1-ol => trans-3-Chloroallyl aldehyde. trans-3-Chloro-2-propene-1-ol + NAD+ <=> trans-3-Chloroallyl aldehyde + NADH + H+ (R05233, EC 1.1.1.1). Catalysed by S-(hydroxymethyl)glutathione dehydrogenase / alcohol dehydrogenase: LMD38_11435, LMD38_28110; acetaldehyde dehydrogenase / alcohol dehydrogenase: adhE (LMD38_05150); alcohol dehydrogenase, propanol-preferring: adhP (LMD38_15425).
* trans-3-Chloroallyl aldehyde => trans-3-Chloroacrylic acid. trans-3-Chloroallyl aldehyde + H2O <=> trans-3-Chloroacrylic acid + 2 H+ (R05237, EC 1.2.1.3). Catalysed by aldehyde dehydrogenase (NAD+): LMD38_12930, LMD38_19925.
* cis-3-Chloro-2-propene-1-ol => cis-3-Chloroallyl aldehyde. cis-3-Chloro-2-propene-1-ol + NAD+ <=> cis-3-Chloroallyl aldehyde + NADH + H+ (R05234, EC 1.1.1.1). Catalysed by S-(hydroxymethyl)glutathione dehydrogenase / alcohol dehydrogenase: LMD38_11435, LMD38_28110; acetaldehyde dehydrogenase / alcohol dehydrogenase: adhE; alcohol dehydrogenase, propanol-preferring: adhP.
* cis-3-Chloroallyl aldehyde => cis-3-Chloroacrylic acid. cis-3-Chloroallyl aldehyde + H2O <=> cis-3-Chloroacrylic acid + 2 H+ (R05238, EC 1.2.1.3). Catalysed by aldehyde dehydrogenase (NAD+): LMD38_12930, LMD38_19925.
